Adenosylcobalamin biosynthesis in Massilia cellulosiltytica

Class: Cofactor biosynthesis. Proteins placed by automatic annotation (unreviewed entries).

Sub-pathway: adenosylcobalamin from cob(II)yrinate a,c-diamide
Step 2 of 7: corrinoid adenosyltransferase (EC 2.5.1.17). Genes: cobO (GPY61_31805, A0A7X3G6D2)
  2 cob(II)alamin + reduced [electron-transfer flavoprotein] + 2 ATP = 2 adenosylcob(III)alamin + 2 triphosphate + oxidized [electron-transfer flavoprotein] + 3 H(+) [RHEA:28671]
  2 cob(II)yrinate a,c diamide + reduced [electron-transfer flavoprotein] + 2 ATP = 2 adenosylcob(III)yrinate a,c-diamide + 2 triphosphate + oxidized [electron-transfer flavoprotein] + 3 H(+) [RHEA:11528]
Step 5 of 7: adenosylcobinamide-phosphate guanylyltransferase (EC 2.7.7.62); adenosylcobinamide kinase (EC 2.7.1.156). Genes: cobU (GPY61_31815, A0A7X3G6G7)
  adenosylcob(III)inamide phosphate + GTP + H(+) = adenosylcob(III)inamide-GDP + diphosphate [RHEA:22712]
  adenosylcob(III)inamide + GTP = adenosylcob(III)inamide phosphate + GDP + H(+) [RHEA:15765]
  adenosylcob(III)inamide + ATP = adenosylcob(III)inamide phosphate + ADP + H(+) [RHEA:15769]
Step 7 of 7: adenosylcobinamide-GDP ribazoletransferase (EC 2.7.8.26). Genes: cobS (GPY61_31780, A0A7X3KBA9)
  alpha-ribazole + adenosylcob(III)inamide-GDP = adenosylcob(III)alamin + GMP + H(+) [RHEA:16049]
  alpha-ribazole 5'-phosphate + adenosylcob(III)inamide-GDP = adenosylcob(III)alamin 5'-phosphate + GMP + H(+) [RHEA:23560]

Not placed at a step:
Member: threonine-phosphate decarboxylase (EC 4.1.1.81). Genes: GPY61_31825 (A0A7X3G6D1)
  O-phospho-L-threonine + H(+) = (R)-1-aminopropan-2-yl phosphate + CO2 [RHEA:11492]
Other members. Genes: cobQ (GPY61_31835, A0A7X3G6L5), cobD (GPY61_31820, A0A7X3G6R8), cobD (GPY61_28425, A0A7X3KAY2)
